Sucrose metabolism in Niallia endozanthoxylica

Class: Glycan biosynthesis. Proteins placed by automatic annotation (unreviewed entries).

Other members. Genes: F4V44_21910 (A0A5J5HA62)
